L-kynurenine degradation in Cupriavidus cauae

Class: Amino-acid degradation. Proteins placed by automatic annotation (unreviewed entries).

Sub-pathway: L-alanine and anthranilate from L-kynurenine
Step 1 of 1: kynureninase (EC 3.7.1.3). Genes: kynU (F1599_20095, A0A5M8A8J6)
  3-hydroxy-L-kynurenine + H2O = 3-hydroxyanthranilate + L-alanine + H(+) [RHEA:25143]
  L-kynurenine + H2O = anthranilate + L-alanine + H(+) [RHEA:16813]
